DNA damage response > homologous recombination repair (HR)
Cucumis sativus, MapMan bin assignment (MapMan store resource 536)

Identifier: 14.3
Parent bin: DNA damage response
Child terms with annotated genes: DNA damage response > homologous recombination repair (HR) > BRCC regulatory holo-complex (9); DNA damage response > homologous recombination repair (HR) > exonuclease (EXO1) (2); DNA damage response > homologous recombination repair (HR) > repair factor (MDC1) (2); DNA damage response > homologous recombination repair (HR) > Smc5-Smc6 complex (8); DNA damage response > homologous recombination repair (HR) > ssDNA endonuclease (COM1/SAE2) (1); DNA damage response > homologous recombination repair (HR) > single-strand annealing (SSA) pathway (3)

DNA damage response > homologous recombination repair (HR) > BRCC regulatory holo-complex (9):
- csav3_1g041430
- csav3_3g019540
- csav3_3g028200
- csav3_3g033440
- csav3_3g045910
- csav3_4g001390
- csav3_4g026760
- csav3_4g035510
- csav3_6g052190

DNA damage response > homologous recombination repair (HR) > exonuclease (EXO1) (2):
- csav3_1g007030
- csav3_1g032850

DNA damage response > homologous recombination repair (HR) > repair factor (MDC1) (2):
csav3_6g005660, csav3_7g028290

DNA damage response > homologous recombination repair (HR) > Smc5-Smc6 complex (8):
csav3_1g012630, csav3_1g013150, csav3_1g042360, csav3_2g029710, csav3_4g004020, csav3_4g017330, csav3_4g033370, csav3_7g030750

DNA damage response > homologous recombination repair (HR) > ssDNA endonuclease (COM1/SAE2) (1):
- csav3_7g031230

DNA damage response > homologous recombination repair (HR) > single-strand annealing (SSA) pathway (3):
csav3_6g022120, csav3_6g021820, csav3_5g013190
